Organism: Aphanomyces astaci. Proteins placed by automatic annotation (unreviewed entries).

Other members. Genes: B5M09_006236 (A0A425D3B5)

Pathway: GMP biosynthesis (purine metabolism) in Aphanomyces astaci.
